Organism: Oceanicola D3, genome GCF_006351965.1 (Alphaproteobacteria); 6 of 8 orthologous groups of one pathway present.

- MET3, Sulfate adenylyltransferase small subunit (COG2046; EC 2.7.7.4): FHY55_RS17305 (WP_140015376.1, 692 aa)
  sulfate + ATP + H(+) = adenosine 5'-phosphosulfate + diphosphate
- CysC, Adenylylsulfate kinase (COG0529; EC 2.7.1.25): FHY55_RS17305 (WP_140015376.1, 692 aa)
  adenosine 5'-phosphosulfate + ATP = 3'-phosphoadenylyl sulfate + ADP + H(+)
- CysH, Phosphoadenylyl sulfate (PAPS) reductase (COG0175; EC 1.8.4.8): FHY55_RS09080 (WP_140013886.1, 264 aa)
  [thioredoxin]-disulfide + sulfite + adenosine 3',5'-bisphosphate + 2 H(+) = [thioredoxin]-dithiol + 3'-phosphoadenylyl sulfate
- CysI, Sulfite reductase beta subunit (hemoprotein) (COG0155; EC 1.8.1.2): FHY55_RS09085 (WP_140013887.1, 555 aa)
  hydrogen sulfide + 3 NADP(+) + 3 H2O = sulfite + 3 NADPH + 4 H(+)
- CysE, Serine acetyltransferase (COG1045; EC 2.3.1.30): FHY55_RS11245 (WP_140014281.1, 269 aa)
  L-serine + acetyl-CoA = O-acetyl-L-serine + CoA
- CysK, Cysteine synthase (COG0031; EC 2.5.1.47): FHY55_RS13025 (WP_140014608.1, 345 aa)
  O-acetyl-L-serine + hydrogen sulfide = L-cysteine + acetate
Not found in this genome: CysN (COG2895), CysJ (COG0369)

Pathway or system: Cysteine biosynthesis.
